Biotin biosynthesis in Pseudozyma hubeiensis SY62

Class: Cofactor biosynthesis. Proteins placed by automatic annotation (unreviewed entries).

Other members. Genes: PHSY_003160 (R9P2S1)
